Gene set: KEGG_PEPTIDE-N4-(N-ACETYL-BETA-GLUCOSAMINYL)ASPARAGINE_AMIDASE
Species: Populus trichocarpa
Database: PlantGSEA
Description: peptide-N4-(N-acetyl-beta-glucosaminyl)asparagine amidase

Genes (1):
- Potri.013G039600
